One subsystem of AGORA2 Staphylococcus succinus subsp succinus DSM 14617, a genome-scale metabolic model of Staphylococcus succinus subsp succinus DSM 14617, version 2.01: 5 reactions and 4 genes.

- ATP + H+ + Propionate → Propinol adenylate + Diphosphate in the cytosol. Propanoate:CoA ligase (AMP-forming) irreversible, encoded by AA913_RS05810.
- Propinol adenylate + CoA ⇌ AMP + H+ + Propanoyl-CoA in the cytosol. Propinol Adenylate:Coa Ligase (AMP-Forming) Ec:6.2.1.17 Ec:6.2.1.1, encoded by AA913_RS05810.
- ATP + D-glycerate → 3-Phospho-D-glycerate + ADP + H+ in the cytosol. ATP:(R)-Glycerate 3-Phosphotransferase Ec:2.7.1.31, encoded by AA913_RS08195 or AA913_RS09855.
- Isocitrate + NADP+ ⇌ oxalatosuccinate(3-) + H+ + NADPH in the cytosol. Isocitrate:NADP+ Oxidoreductase (Decarboxylating) Ec:1.1.1.42, encoded by AA913_RS05605.
- oxalatosuccinate(3-) + H+ → 2-Oxoglutarate + CO2 in the cytosol. Oxalosuccinate:NADP+ Oxidoreductase (Decarboxylating) Ec:1.1.1.42, encoded by AA913_RS05605.

Subsystem: Unassigned